Organism: Lacibacter sediminis. Proteins placed by automatic annotation (unreviewed entries).

Sub-pathway: CoA from (R)-pantothenate
Step 1 of 5: pantothenate kinase (EC 2.7.1.33). Genes: coaX (H4075_20210, A0A7G5XFV7)
  (R)-pantothenate + ATP = (R)-4'-phosphopantothenate + ADP + H(+) [RHEA:16373]
Step 3 of 5: phosphopantothenoylcysteine decarboxylase (EC 4.1.1.36); phosphopantothenate--cysteine ligase (CTP) (EC 6.3.2.5). Genes: coaBC (H4075_04000, A0A7G5XIR9)
  N-[(R)-4-phosphopantothenoyl]-L-cysteine + H(+) = (R)-4'-phosphopantetheine + CO2 [RHEA:16793]
  (R)-4'-phosphopantothenate + L-cysteine + CTP = N-[(R)-4-phosphopantothenoyl]-L-cysteine + CMP + diphosphate + H(+) [RHEA:19397]
Step 4 of 5: pantetheine-phosphate adenylyltransferase (EC 2.7.7.3). Genes: coaD (H4075_09155, A0A7G5XLG7)
  (R)-4'-phosphopantetheine + ATP + H(+) = 3'-dephospho-CoA + diphosphate [RHEA:19801]
Step 5 of 5: dephospho-CoA kinase (EC 2.7.1.24). Genes: coaE (H4075_15845, A0A7G5XDI8)
  3'-dephospho-CoA + ATP = ADP + CoA + H(+) [RHEA:18245]

Pathway: coenzyme A biosynthesis (cofactor biosynthesis) in Lacibacter sediminis.
